Novobiocin biosynthesis - Thioalkalivibrio sulfidiphilus
KEGG pathway tgr00401
Organism: Thioalkalivibrio sulfidiphilus (Prokaryotes > Bacteria > other Gammaproteobacteria > Thioalkalivibrio)
The steps and any description are KEGG's general ones. This genome's genes are matched to them by orthology.
Class: Metabolism > Biosynthesis of other secondary metabolites

## Reactions
- L-Tyrosine <=> 3-(4-Hydroxyphenyl)pyruvate. L-Tyrosine + 2-Oxoglutarate <=> 3-(4-Hydroxyphenyl)pyruvate + L-Glutamate (R00734, EC 2.6.1.1, 2.6.1.9). Catalysed by aspartate aminotransferase: Tgr7_1760; histidinol-phosphate aminotransferase: Tgr7_0746, Tgr7_1539.
- Prephenate => 3-(4-Hydroxyphenyl)pyruvate. Prephenate + NAD+ <=> 3-(4-Hydroxyphenyl)pyruvate + CO2 + NADH + H+ (R01728, EC 1.3.1.12). Catalysed by prephenate dehydrogenase: Tgr7_1540.
